Urea cycle in Leptothrix cholodnii SP-6

Class: Nitrogen metabolism. Proteins placed by automatic annotation (unreviewed entries).

Sub-pathway: L-ornithine and urea from L-arginine
Step 1 of 1: arginase (EC 3.5.3.1). Genes: Lcho_2098 (B1Y266)
  L-arginine + H2O = urea + L-ornithine [RHEA:20569]
